# Glycine, serine and threonine metabolism - Candidatus Nitrosopelagicus brevis
KEGG pathway nbv00260
Organism: Candidatus Nitrosopelagicus brevis (Prokaryotes > Archaea > Nitrososphaerota > Nitrosopelagicus)
The steps and any description are KEGG's general ones. This genome's genes are matched to them by orthology.
Class: Metabolism > Amino acid metabolism

Serine is derived from 3-phospho-D-glycerate, an intermediate of glycolysis, and glycine is derived from serine. Threonine is an essential amino acid, which animals cannot synthesize. In bacteria and plants, threonine is derived from aspartate.

Threonine biosynthesis, aspartate => homoserine => threonine (module M00018, complete in this genome):
Step 1: L-Aspartate => 4-Phospho-L-aspartate. ATP + L-Aspartate <=> ADP + 4-Phospho-L-aspartate (R00480, EC 2.7.2.4). Catalysed by aspartate kinase: T478_1464, T478_0219.
Step 2: 4-Phospho-L-aspartate => L-Aspartate 4-semialdehyde. L-Aspartate 4-semialdehyde + Orthophosphate + NADP+ <=> 4-Phospho-L-aspartate + NADPH + H+ (R02291, EC 1.2.1.11). Catalysed by aspartate-semialdehyde dehydrogenase: asd (T478_1310).
Step 3: L-Aspartate 4-semialdehyde <=> L-Homoserine. L-Homoserine + NAD+ <=> L-Aspartate 4-semialdehyde + NADH + H+ (R01773, EC 1.1.1.3). Catalysed by homoserine dehydrogenase: T478_0835. Alternatively: L-Homoserine + NADP+ <=> L-Aspartate 4-semialdehyde + NADPH + H+ (R01775, EC 1.1.1.3). Catalysed by homoserine dehydrogenase: T478_0835.
Step 4: L-Homoserine => O-Phospho-L-homoserine. ATP + L-Homoserine <=> ADP + O-Phospho-L-homoserine (R01771, EC 2.7.1.39). Catalysed by homoserine kinase: thrB (T478_0037).
Step 5: O-Phospho-L-homoserine => L-Threonine. O-Phospho-L-homoserine + H2O <=> L-Threonine + Orthophosphate (R01466, EC 4.2.3.1). Catalysed by threonine synthase: thrC (T478_1297), thrC (T478_0733).

Serine biosynthesis, glycerate-3P => serine (module M00020, partly present):
Step 1: 3-Phospho-D-glycerate <=> 3-Phosphonooxypyruvate. 3-Phospho-D-glycerate + NAD+ <=> 3-Phosphonooxypyruvate + NADH + H+ (R01513, EC 1.1.1.95). Catalysed by D-3-phosphoglycerate dehydrogenase / 2-oxoglutarate reductase: pdxB (T478_1025).
Step 2: 3-Phosphonooxypyruvate <=> O-Phospho-L-serine. Reaction R04173. No gene is listed for this step.
Step 3: O-Phospho-L-serine => L-Serine. O-Phospho-L-serine + H2O <=> L-Serine + Orthophosphate (R00582, EC 3.1.3.3). Catalysed by phosphoserine phosphatase: serB (T478_0549).

Further reactions:
- Glycine <=> L-Serine. 5,10-Methylenetetrahydrofolate + Glycine + H2O <=> Tetrahydrofolate + L-Serine (R00945, EC 2.1.2.1). Catalysed by glycine hydroxymethyltransferase: glyA (T478_1497).
- L-Serine => Pyruvate. L-Serine <=> Pyruvate + Ammonia (R00220, EC 4.3.1.19). Catalysed by threonine dehydratase: ilvA (T478_0746).
- L-Threonine => 2-Oxobutanoate. L-Threonine <=> 2-Oxobutanoate + Ammonia (R00996, EC 4.3.1.19). Catalysed by threonine dehydratase: ilvA.
- L-Serine => L-Tryptophan. L-Serine + Indoleglycerol phosphate <=> L-Tryptophan + D-Glyceraldehyde 3-phosphate + H2O (R02722, EC 4.2.1.20). Catalysed by tryptophan synthase alpha chain: trpA (T478_0792); tryptophan synthase beta chain: trpB (T478_0791).
- D-Glycerate => 2-Phospho-D-glycerate. D-Glycerate + ATP <=> 2-Phospho-D-glycerate + ADP (R08572, EC 2.7.1.165). Catalysed by glycerate 2-kinase: T478_0908.
- 2-Phospho-D-glycerate <=> 3-Phospho-D-glycerate (R01518, EC 5.4.2.11, 5.4.2.12). Catalysed by 2,3-bisphosphoglycerate-dependent phosphoglycerate mutase: T478_0208; 2,3-bisphosphoglycerate-independent phosphoglycerate mutase: apgM (T478_1093).

Modules complete in this genome:
- Threonine biosynthesis, aspartate => homoserine => threonine (M00018)
